Organism: Pannonibacter phragmitetus 31801, genome GCF_001484065.1 (Alphaproteobacteria); 16 of 16 orthologous groups of one pathway present.

- GltA, Citrate synthase (COG0372; EC 2.3.3.16): APZ00_RS08875 (WP_058898706.1, 368 aa), APZ00_RS08880 (WP_058900640.1, 402 aa), APZ00_RS17680 (WP_058899710.1, 430 aa)
  oxaloacetate + acetyl-CoA + H2O = citrate + CoA + H(+)
- AcnA, Aconitase A (COG1048; EC 4.2.1.3): APZ00_RS07030 (WP_058900594.1, 892 aa)
  citrate = D-threo-isocitrate
- AcnB, Aconitase B (COG1049; EC 4.2.1.3): APZ00_RS07035 (WP_058898482.1, 930 aa)
  citrate = D-threo-isocitrate
- Icd, Isocitrate dehydrogenase (COG0538; EC 1.1.1.42): APZ00_RS15185 (WP_058899443.1, 404 aa)
  D-threo-isocitrate + NADP(+) = 2-oxoglutarate + CO2 + NADPH
- IcdM, Isocitrate dehydrogenase (COG2838; EC 1.1.1.42): APZ00_RS15205 (WP_058899447.1, 743 aa)
  D-threo-isocitrate + NADP(+) = 2-oxoglutarate + CO2 + NADPH
- LeuB, Isocitrate dehydrogenase (COG0473; EC 1.1.1.42): APZ00_RS00475 (WP_058897746.1, 365 aa), APZ00_RS07915 (WP_058898595.1, 370 aa), APZ00_RS12475 (WP_058899104.1, 344 aa)
  D-threo-isocitrate + NADP(+) = 2-oxoglutarate + CO2 + NADPH
- SucA, 2-oxoglutarate dehydrogenase complex, dehydrogenase (E1) component (COG0567; EC 1.2.4.2): APZ00_RS05500 (WP_050473379.1, 995 aa)
  N(6)-[(R)-lipoyl]-L-lysyl-[protein] + 2-oxoglutarate + H(+) = N(6)-[(R)-S(8)-succinyldihydrolipoyl]-L-lysyl-[protein] + CO2
- SucD, Succinyl-CoA synthetase, alpha subunit (COG0074; EC 6.2.1.5): APZ00_RS05495 (WP_019963709.1, 300 aa)
  succinate + ATP + CoA = succinyl-CoA + ADP + phosphate
- SucC, Succinyl-CoA synthetase, beta subunit (COG0045; EC 6.2.1.5): APZ00_RS05490 (WP_058898299.1, 399 aa)
  succinate + ATP + CoA = succinyl-CoA + ADP + phosphate
- SdhA, Succinate dehydrogenase, flavoprotein subunit (COG1053; EC 1.3.5.1): APZ00_RS03815 (WP_058898104.1, 463 aa), APZ00_RS06345 (WP_058898396.1, 608 aa)
  a quinone + succinate = fumarate + a quinol
- SdhB/FrdB, Succinate dehydrogenase, Fe-S protein subunit (COG0479; EC 1.3.5.1): APZ00_RS06355 (WP_019964270.1, 260 aa)
  a quinone + succinate = fumarate + a quinol
- TtdA, Fumarate hydratase class I, N-terminal domain (COG1951; EC 4.2.1.2): APZ00_RS01845 (WP_050472089.1, 545 aa)
  (S)-malate = fumarate + H2O
- FumA, Fumarate hydratase class I, C-terminal domain (COG1838; EC 4.2.1.2): APZ00_RS01845 (WP_050472089.1, 545 aa)
  (S)-malate = fumarate + H2O
- FumC, Fumarase hydratase, class II (COG0114; EC 4.2.1.2): APZ00_RS09785 (WP_058900650.1, 460 aa)
  (S)-malate = fumarate + H2O
- Mdh, Malate dehydrogenase (COG0039; EC 1.1.1.37): APZ00_RS05485 (WP_058898298.1, 320 aa)
  (S)-malate + NAD(+) = oxaloacetate + NADH + H(+)
- AllD, Malate dehydrogenase (COG2055; EC 1.1.1.37): APZ00_RS23875 (WP_050470995.1, 338 aa)
  (S)-malate + NAD(+) = oxaloacetate + NADH + H(+)

Pathway or system: TCA cycle.
